Organism: Mus musculus (translated from human by orthology)
Modification: phosphorylation
Evidence: text mining, prediction, high-throughput screens or automatic expansion of pathway diagrams; not curated as such by hand; the effect may be indirect

Proteins and sites reported downstream:
1. Lrrk2: Ser935 [REACH; PMID 22723946]
2. Rela: Ser276 [REACH; PMID 19521399]

Upstream protein: Clec7a